Regulation of lipolysis in adipocytes - Gracilinanus agilis (agile gracile opossum)
KEGG pathway gas04923
Organism: Gracilinanus agilis (agile gracile opossum) (Eukaryotes > Animals > Mammals > Didelphimorphia)
Derived from the reference map by orthology, which does not show that the pathway is active here.
Class: Organismal Systems > Endocrine system

Interactions and regulation (reference wiring, genes placed by orthology):
Key: -> activation, -| inhibition, => induced expression, =| repressed expression, --- binding, -+- dissociation, ..> indirect effect, -/- lost interaction, ... state change.
TSHB/CGA/123255757 [TSHB] -> TSHR
TSHR -> GNAS
GNAS -> ADCY1 group (ADCY1, ADCY2, ADCY3, ADCY4, ADCY5, ADCY6, ADCY7, ADCY8, ADCY9)
ADCY1 group -> 3',5'-Cyclic AMP
3',5'-Cyclic AMP -> PRKACA/PRKACB/123254019 [PKA]
PRKACA/PRKACB/123254019 [PKA] -> PLIN1 (phosphorylation)
L-Adrenaline -> ADRB1/ADRB2/ADRB3
ADRB1/ADRB2/ADRB3 -> GNAS
L-Noradrenaline -> ADRB1/ADRB2/ADRB3
CIDEC --- PLIN1
123238408 [FABP4] --- Fatty acid
NPPA -> NPR1
NPR1 -> 3',5'-Cyclic GMP
3',5'-Cyclic GMP -> PRKG1/PRKG2
PRKG1/PRKG2 -> PLIN1 (phosphorylation)
INS -> INSR
INSR -> IRS1 group (IRS1, IRS2, 123253748 [IRS2], 123246324 [IRS3])
INSR -> 123251283 [PLA2G16]/123251459 [PLA2G16] (indirect effect)
123251283 [PLA2G16]/123251459 [PLA2G16] -> Arachidonate
IRS1 group -> PIK3CD group (PIK3CD, PIK3CB, PIK3CA, PIK3R1, 123256513 [PIK3R1_2_3], 123256515 [PIK3R1_2_3])
PIK3CD group -> AKT1/AKT2/AKT3 (indirect effect)
AKT1/AKT2/AKT3 -> PDE3B
Adenosine -> ADORA1
ADORA1 -> GNAI3/GNAI2/GNAI1
GNAI3/GNAI2/GNAI1 -| ADCY1 group
Prostaglandin E2 -> 123244905 [PTGER3]
123244905 [PTGER3] -> GNAI3/GNAI2/GNAI1
NPY -> NPY1R
NPY1R -> GNAI3/GNAI2/GNAI1

Genes:
123233706: prostaglandin G/H synthase 1-like [K00509; EC 1.14.99.1]
123233707: prostaglandin G/H synthase 1-like [K00509; EC 1.14.99.1]
123233708: prostaglandin G/H synthase 1-like [K00509; EC 1.14.99.1]
PIK3CD (123240288): phosphatidylinositol 4,5-bisphosphate 3-kinase catalytic subunit delta isoform [K00922; EC 2.7.1.153]
PIK3CB (123242322): phosphatidylinositol 4,5-bisphosphate 3-kinase catalytic subunit beta isoform isoform X1 [K00922; EC 2.7.1.153]
PIK3CA (123242831): phosphatidylinositol 4,5-bisphosphate 3-kinase catalytic subunit alpha isoform [K00922; EC 2.7.1.153]
MGLL (123247339): monoglyceride lipase [K01054; EC 3.1.1.23]
PIK3R1 (123236876): phosphatidylinositol 3-kinase regulatory subunit alpha isoform X1 [K02649]
123256513: phosphoinositide-3-kinase regulatory subunit alpha/beta/delta [K02649]
123256515: phosphoinositide-3-kinase regulatory subunit alpha/beta/delta [K02649]
ADRB1 (123236281): beta-1 adrenergic receptor [K04141]
ADRB2 (123237482): beta-2 adrenergic receptor [K04142]
ADRB3 (123234865): beta-3 adrenergic receptor [K04143]
NPY1R (123252051): neuropeptide Y receptor type 1 [K04204]
TSHR (123235883): thyrotropin receptor [K04249]
123244905: prostaglandin E receptor 3 [K04260]
ADORA1 (123245518): adenosine receptor A1 [K04265]
PRKACA (123232104): cAMP-dependent protein kinase catalytic subunit alpha [K04345; EC 2.7.11.11]
PRKACB (123247653): cAMP-dependent protein kinase catalytic subunit beta isoform X1 [K04345; EC 2.7.11.11]
123254019: cAMP-dependent protein kinase catalytic subunit alpha [K04345; EC 2.7.11.11]
AKT1 (123237620): RAC-alpha serine/threonine-protein kinase [K04456; EC 2.7.11.1]
AKT2 (123242998): RAC-beta serine/threonine-protein kinase isoform X1 [K04456; EC 2.7.11.1]
AKT3 (123247425): RAC-gamma serine/threonine-protein kinase [K04456; EC 2.7.11.1]
INS (123256044): insulin [K04526]
INSR (123256825): insulin receptor [K04527; EC 2.7.10.1]
GNAI3 (123244023): guanine nucleotide-binding protein G(i) subunit alpha-3 [K04630]
GNAI2 (123248059): guanine nucleotide-binding protein G(i) subunit alpha-2 [K04630]
GNAI1 (123250482): guanine nucleotide-binding protein G(i) subunit alpha-1 [K04630]
GNAS (123237154): guanine nucleotide-binding protein G(s) subunit alpha isoform X1 [K04632]
NPY (123250520): pro-neuropeptide Y [K05232]
TSHB (123246726): thyrotropin subunit beta [K05251]
123255757: thyrotropin subunit beta [K05251]
IRS2 (123242631): insulin receptor substrate 2 [K07187]
123253748: insulin receptor substrate 2 [K07187]
PRKG1 (123234434): cGMP-dependent protein kinase 1 [K07376; EC 2.7.11.12]
ADCY1 (123247570): adenylate cyclase type 1 [K08041; EC 4.6.1.1]
ADCY2 (123252650): adenylate cyclase type 2 [K08042; EC 4.6.1.1]
ADCY3 (123235004): adenylate cyclase type 3 isoform X1 [K08043; EC 4.6.1.1]
ADCY4 (123237960): adenylate cyclase type 4 [K08044; EC 4.6.1.1]
ADCY5 (123242354): adenylate cyclase type 5 isoform X1 [K08045; EC 4.6.1.1]
ADCY6 (123250524): adenylate cyclase type 6 [K08046; EC 4.6.1.1]
ADCY7 (123233664): adenylate cyclase type 7 [K08047; EC 4.6.1.1]
ADCY8 (123241596): adenylate cyclase type 8 [K08048; EC 4.6.1.1]
ADCY9 (123231736): adenylate cyclase type 9 isoform X1 [K08049; EC 4.6.1.1]
CGA (123247080): glycoprotein hormones alpha chain [K08522]
123238408: fatty acid-binding protein 4, adipocyte [K08753]
PLIN1 (123236198): perilipin-1 [K08768]
AQP7 (123235372): aquaporin-7 isoform X1 [K08771]
PTGS2 (123244793): prostaglandin G/H synthase 2 [K11987; EC 1.14.99.1]
NPR1 (123247826): atrial natriuretic peptide receptor 1 isoform X1 [K12323; EC 4.6.1.2]
NPPA (123240966): natriuretic peptides A [K12334]
PDE3B (123252145): cGMP-inhibited 3',5'-cyclic phosphodiesterase B [K13296; EC 3.1.4.17]
123246667: LOW QUALITY PROTEIN: 1-acylglycerol-3-phosphate O-acyltransferase ABHD5-like [K13699; EC 2.3.1.51]
123249745: 1-acylglycerol-3-phosphate O-acyltransferase ABHD5 [K13699; EC 2.3.1.51]
IRS1 (123242758): insulin receptor substrate 1 [K16172]
123251283: phospholipase A and acyltransferase 3-like [K16817; EC 3.1.1.32, 3.1.1.4]
123251459: phospholipase A and acyltransferase 3-like [K16817; EC 3.1.1.32, 3.1.1.4]
123246324: insulin receptor substrate 3 [K17445]
PRKG2 (123252215): cGMP-dependent protein kinase 2 [K19477; EC 2.7.11.12]
CIDEC (123237980): cell death activator CIDE-C [K25878]
